# Protein biosynthesis > ribosome biogenesis > rRNA biosynthesis > post-transcriptional rRNA modification > pseudouridylation > rRNA pseudouridine synthase (RsuA)

Organism: Solanum lycopersicum
Source: MapMan bin assignment (PLAZA 5.0)

Genes assigned to this bin (1):
- LOC101243758 (putative ribosomal large subunit pseudouridine synthase SVR1, chloroplastic)

Identifier: 17.1.1.2.2.2
Parent bin: Protein biosynthesis > ribosome biogenesis > rRNA biosynthesis > post-transcriptional rRNA modification > pseudouridylation
